Organism: Lacrimispora algidixylanolytica. Proteins placed by automatic annotation (unreviewed entries).

Sub-pathway: N(2)-acetyl-L-ornithine from L-glutamate
Step 1 of 4: amino-acid N-acetyltransferase (EC 2.3.1.1); glutamate N-acetyltransferase (EC 2.3.1.35). Genes: argJ (BET01_14490, A0A419T721)
  L-glutamate + acetyl-CoA = N-acetyl-L-glutamate + CoA + H(+) [RHEA:24292]
  N(2)-acetyl-L-ornithine + L-glutamate = N-acetyl-L-glutamate + L-ornithine [RHEA:15349]
Step 2 of 4: acetylglutamate kinase (EC 2.7.2.8). Genes: argB (BET01_14495, A0A419T6M1)
  N-acetyl-L-glutamate + ATP = N-acetyl-L-glutamyl 5-phosphate + ADP [RHEA:14629]
Step 3 of 4: N-acetyl-gamma-glutamyl-phosphate reductase (EC 1.2.1.38). Genes: argC (BET01_14475, A0A419T758)
  N-acetyl-L-glutamate 5-semialdehyde + phosphate + NADP(+) = N-acetyl-L-glutamyl 5-phosphate + NADPH + H(+) [RHEA:21588]
Step 4 of 4: acetylornithine transaminase (EC 2.6.1.11). Genes: argD (BET01_14500, A0A419T776)
  N(2)-acetyl-L-ornithine + 2-oxoglutarate = N-acetyl-L-glutamate 5-semialdehyde + L-glutamate [RHEA:18049]

Sub-pathway: carbamoyl phosphate from bicarbonate
Step 1 of 1: carbamoyl-phosphate synthase (glutamine-hydrolyzing) (EC 6.3.5.5). Genes: carA (BET01_03915, A0A419T0R8)
  hydrogencarbonate + L-glutamine + 2 ATP + H2O = carbamoyl phosphate + L-glutamate + 2 ADP + phosphate + 2 H(+) [RHEA:18633]
  L-glutamine + H2O = L-glutamate + NH4(+) [RHEA:15889]
Step 1 of 1: carbamoyl-phosphate synthase (glutamine-hydrolyzing) (EC 6.3.5.5); carbamoyl-phosphate synthase (ammonia) (EC 6.3.4.16). Genes: carB (BET01_03910, A0A419T0B8)
  hydrogencarbonate + L-glutamine + 2 ATP + H2O = carbamoyl phosphate + L-glutamate + 2 ADP + phosphate + 2 H(+) [RHEA:18633]
  hydrogencarbonate + NH4(+) + 2 ATP = carbamoyl phosphate + 2 ADP + phosphate + 2 H(+) [RHEA:18029]

Sub-pathway: L-arginine from L-ornithine and carbamoyl phosphate
Step 2 of 3: argininosuccinate synthase (EC 6.3.4.5). Genes: argG (BET01_14470, A0A419T712)
  L-citrulline + L-aspartate + ATP = 2-(N(omega)-L-arginino)succinate + AMP + diphosphate + H(+) [RHEA:10932]
Step 3 of 3: argininosuccinate lyase (EC 4.3.2.1). Genes: argH (BET01_18015, A0A419T442)
  2-(N(omega)-L-arginino)succinate = fumarate + L-arginine [RHEA:24020]

Not placed at a step:
Other members. Genes: argR (BET01_14750, A0A419T7A0), argR (BET01_02510, A0A419TD81)

Pathway: L-arginine biosynthesis (amino-acid biosynthesis) in Lacrimispora algidixylanolytica.
